Galactose metabolism in Serratia ficaria

Class: Carbohydrate metabolism. Proteins placed by automatic annotation (unreviewed entries).

Member: galactokinase (EC 2.7.1.6). Genes: galK (SAMEA4384070_01349, A0A240BLG0)
  alpha-D-galactose + ATP = alpha-D-galactose 1-phosphate + ADP + H(+) [RHEA:13553]
Member: UDP-glucose--hexose-1-phosphate uridylyltransferase (EC 2.7.7.12). Genes: galT (SAMEA4384070_01350, A0A240BLX8)
  alpha-D-galactose 1-phosphate + UDP-alpha-D-glucose = alpha-D-glucose 1-phosphate + UDP-alpha-D-galactose [RHEA:13989]
Member: UDP-glucose 4-epimerase (EC 5.1.3.2). Genes: galE (SAMEA4384070_01640, A0A240BQL1)
  UDP-alpha-D-glucose = UDP-alpha-D-galactose [RHEA:22168]
